FMN biosynthesis in Falsihalocynthiibacter arcticus

Class: Cofactor biosynthesis. Proteins placed by automatic annotation (unreviewed entries).

Sub-pathway: FMN from riboflavin (ATP route)
Step 1 of 1: riboflavin kinase (EC 2.7.1.26); FAD synthase (EC 2.7.7.2). Genes: RC74_01180 (A0A126UVK1)
  riboflavin + ATP = FMN + ADP + H(+) [RHEA:14357]
  FMN + ATP + H(+) = FAD + diphosphate [RHEA:17237]
